MapMan bin: Cell cycle organisation > DNA replication > elongation > DNA-tracking platform > PCNA sliding clamp loader complex
Species: Solanum tuberosum
Database: MapMan bin assignment (PLAZA 5.0)
Identifier: 13.2.3.4.2
Parent bin: Cell cycle organisation > DNA replication > elongation > DNA-tracking platform
Child terms with annotated genes: Cell cycle organisation > DNA replication > elongation > DNA-tracking platform > PCNA sliding clamp loader complex > component RFC2 (1); Cell cycle organisation > DNA replication > elongation > DNA-tracking platform > PCNA sliding clamp loader complex > component RFC4 (1)

Cell cycle organisation > DNA replication > elongation > DNA-tracking platform > PCNA sliding clamp loader complex > component RFC2 (1):
- LOC102581237 (replication factor C subunit 2)

Cell cycle organisation > DNA replication > elongation > DNA-tracking platform > PCNA sliding clamp loader complex > component RFC4 (1):
- LOC102583635 (replication factor C subunit 2)
